Organism: Parasulfuritortus cantonensis. Proteins placed by automatic annotation (unreviewed entries).

Sub-pathway: UDP-N-acetyl-alpha-D-glucosamine from N-acetyl-alpha-D-glucosamine 1-phosphate
Step 1 of 1: UDP-N-acetylglucosamine diphosphorylase (EC 2.7.7.23); glucosamine-1-phosphate N-acetyltransferase (EC 2.3.1.157). Genes: glmU (EZJ19_10860, A0A4R1B4W2)
  N-acetyl-alpha-D-glucosamine 1-phosphate + UTP + H(+) = UDP-N-acetyl-alpha-D-glucosamine + diphosphate [RHEA:13509]
  alpha-D-glucosamine 1-phosphate + acetyl-CoA = N-acetyl-alpha-D-glucosamine 1-phosphate + CoA + H(+) [RHEA:13725]

Pathway: UDP-N-acetyl-alpha-D-glucosamine biosynthesis (nucleotide-sugar biosynthesis) in Parasulfuritortus cantonensis.
